Pathway: Pantothenate and CoA biosynthesis - Solanum stenotomum
KEGG pathway sstn00770
Organism: Solanum stenotomum (Eukaryotes > Plants > Eudicots > Nightshade family)
Genes are placed on KEGG's reference pathway by orthology. The organism may not use every step.
Class: Metabolism > Metabolism of cofactors and vitamins

Coenzyme A biosynthesis, pantothenate => CoA (module M00120, complete in this genome):
Step 1: Pantothenate => D-4'-Phosphopantothenate. ATP + Pantothenate <=> ADP + D-4'-Phosphopantothenate (R03018, EC 2.7.1.33). Catalysed by type II pantothenate kinase: 125867953.
Step 2: D-4'-Phosphopantothenate => (R)-4'-Phosphopantothenoyl-L-cysteine. ATP + D-4'-Phosphopantothenate + L-Cysteine <=> AMP + Diphosphate + (R)-4'-Phosphopantothenoyl-L-cysteine (R04230, EC 6.3.2.51). Catalysed by phosphopantothenate---cysteine ligase (ATP): 125851482, 125863421.
Step 3: (R)-4'-Phosphopantothenoyl-L-cysteine => Pantetheine 4'-phosphate. (R)-4'-Phosphopantothenoyl-L-cysteine <=> Pantetheine 4'-phosphate + CO2 (R03269, EC 4.1.1.36). Catalysed by phosphopantothenoylcysteine decarboxylase: 125843329, 125850614.
Step 4: Pantetheine 4'-phosphate <=> Dephospho-CoA. ATP + Pantetheine 4'-phosphate <=> Diphosphate + Dephospho-CoA (R03035, EC 2.7.7.3). Catalysed by pantetheine-phosphate adenylyltransferase: 125846904.
Step 5: Dephospho-CoA => CoA. ATP + Dephospho-CoA <=> ADP + CoA (R00130, EC 2.7.1.24). Catalysed by dephospho-CoA kinase: 125844411, 125845041, 125845042, 125845943.

Pyrimidine degradation, uracil => beta-alanine, thymine => 3-aminoisobutanoate (module M00046, complete in this genome):
Step 1: Uracil <=> 5,6-Dihydrouracil. 5,6-Dihydrouracil + NADP+ <=> Uracil + NADPH + H+ (R00978, EC 1.3.1.2). Catalysed by dihydropyrimidine dehydrogenase (NADP+): 125858091.
Step 2: 5,6-Dihydrouracil => 3-Ureidopropionate. 5,6-Dihydrouracil + H2O <=> 3-Ureidopropionate (R02269, EC 3.5.2.2). Catalysed by dihydropyrimidinase: 125844031.
Step 3: 3-Ureidopropionate => beta-Alanine. 3-Ureidopropionate + H2O <=> beta-Alanine + CO2 + Ammonia (R00905, EC 3.5.1.6). Catalysed by beta-ureidopropionase: 125865869.
Step 4: New starting compound: Thymine => (R)-5,6-Dihydrothymine. (R)-5,6-Dihydrothymine + NADP+ <=> Thymine + NADPH + H+ (R01415, EC 1.3.1.2). Catalysed by dihydropyrimidine dehydrogenase (NADP+): 125858091.
Step 5: (R)-5,6-Dihydrothymine => (R)-3-Ureidoisobutyrate. (R)-5,6-Dihydrothymine + H2O <=> (R)-3-Ureidoisobutyrate (R03055, EC 3.5.2.2). Catalysed by dihydropyrimidinase: 125844031.
Step 6: (R)-3-Ureidoisobutyrate => (R)-3-Amino-2-methylpropanoate. (R)-3-Ureidoisobutyrate + H2O <=> (R)-3-Amino-2-methylpropanoate + CO2 + Ammonia (R04666, EC 3.5.1.6). Catalysed by beta-ureidopropionase: 125865869.

Pantothenate biosynthesis, 2-oxoisovalerate/spermine => pantothenate (module M00913, partly present):
Step 1: 3-Methyl-2-oxobutanoic acid => 2-Dehydropantoate. 5,10-Methylenetetrahydrofolate + 3-Methyl-2-oxobutanoic acid + H2O <=> Tetrahydrofolate + 2-Dehydropantoate (R01226, EC 2.1.2.11). Catalysed by 3-methyl-2-oxobutanoate hydroxymethyltransferase: 125871440.
Step 2: 2-Dehydropantoate <=> (R)-Pantoate. Reaction R02472. No gene is listed for this step.
Step 3: New starting compound: Spermine => 3-Aminopropanal. Spermine + Oxygen + H2O <=> Spermidine + 3-Aminopropanal + Hydrogen peroxide (R09076, EC 1.5.3.17). Catalysed by polyamine oxidase: 125848666, 125860850, 125861216, 125875918.
Step 4: 3-Aminopropanal => beta-Alanine. 3-Aminopropanal + NAD+ + H2O <=> beta-Alanine + NADH + H+ (R00904, EC 1.2.1.3). Catalysed by aldehyde dehydrogenase (NAD+): 125841532, 125849554, 125849557, 125860154, 125860893, 125862446, 125873135, 125874180.
Step 5: (R)-Pantoate + beta-Alanine => Pantothenate. ATP + (R)-Pantoate + beta-Alanine <=> AMP + Diphosphate + Pantothenate (R02473, EC 6.3.2.1). Catalysed by pantoate--beta-alanine ligase: 125871670.

Further reactions:
- L-Valine <=> 3-Methyl-2-oxobutanoic acid. L-Valine + 2-Oxoglutarate <=> 3-Methyl-2-oxobutanoic acid + L-Glutamate (R01214, EC 2.6.1.42). Catalysed by branched-chain amino acid aminotransferase: 125846366, 125855530, 125855531, 125859846, 125863148, 125863149, 125875695.
- Pantetheine 4'-phosphate <=> Dephospho-CoA. Dephospho-CoA + H2O <=> Pantetheine 4'-phosphate + AMP (R03036, EC 3.6.1.9). Catalysed by ectonucleotide pyrophosphatase/phosphodiesterase family member 1/3: 125876683.
- CoA + Apo-[acyl-carrier protein] => Acyl-carrier protein + Adenosine 3',5'-bisphosphate. CoA + Apo-[acyl-carrier protein] <=> Adenosine 3',5'-bisphosphate + Acyl-carrier protein (R01625, EC 2.7.8.-). Catalysed by 4'-phosphopantetheinyl transferase: 125845351, 125845361, 125871406.
- Pyruvate => (S)-2-Acetolactate. (S)-2-Acetolactate + CO2 <=> 2 Pyruvate (R00226, EC 2.2.1.6). Catalysed by acetolactate synthase I/II/III large subunit: 125857651, 125874212, 125876285; acetolactate synthase I/III small subunit: 125843600, 125848125.
- (S)-2-Acetolactate => (R)-2,3-Dihydroxy-3-methylbutanoate. (R)-2,3-Dihydroxy-3-methylbutanoate + NADP+ <=> (S)-2-Acetolactate + NADPH + H+ (R04439, EC 1.1.1.86). Catalysed by ketol-acid reductoisomerase: 125869322, 125875841.
- (R)-2,3-Dihydroxy-3-methylbutanoate => 3-Methyl-2-oxobutanoic acid. (R)-2,3-Dihydroxy-3-methylbutanoate <=> 3-Methyl-2-oxobutanoic acid + H2O (R04441, EC 4.2.1.9). Catalysed by dihydroxy-acid dehydratase: 125852457, 125862291.
- Pantetheine => Pantetheine 4'-phosphate. ATP + Pantetheine <=> ADP + Pantetheine 4'-phosphate (R02971, EC 2.7.1.33). Catalysed by type II pantothenate kinase: 125867953.
- N-((R)-Pantothenoyl)-L-cysteine => (R)-4'-Phosphopantothenoyl-L-cysteine. ATP + N-((R)-Pantothenoyl)-L-cysteine <=> ADP + (R)-4'-Phosphopantothenoyl-L-cysteine (R04391, EC 2.7.1.33). Catalysed by type II pantothenate kinase: 125867953.

Compounds on the reference map, across all species:
CoA; Pyruvate; L-Aspartate; Adenosine 3',5'-bisphosphate; L-Cysteine; beta-Alanine; Uracil; 3-Methyl-2-oxobutanoic acid; L-Valine; Acyl-carrier protein; 5,6-Dihydrouracil; (R)-Pantoate; Spermine; Pantetheine; Pantothenate; Dephospho-CoA; 2-Dehydropantoate; (R)-4-Dehydropantoate; (R)-3,3-Dimethylmalate; Pantetheine 4'-phosphate; 3-Ureidopropionate; D-4'-Phosphopantothenate; Apo-[acyl-carrier protein]; N-((R)-Pantothenoyl)-L-cysteine; (R)-2,3-Dihydroxy-3-methylbutanoate; (R)-4'-Phosphopantothenoyl-L-cysteine; 3-Aminopropanal; Pantothenol; (S)-2-Acetolactate; (R)-4-Phosphopantoate

Modules complete in this genome:
- Valine/isoleucine biosynthesis, pyruvate => valine / 2-oxobutanoate => isoleucine (M00019)
- Pyrimidine degradation, uracil => beta-alanine, thymine => 3-aminoisobutanoate (M00046)
- Coenzyme A biosynthesis, pantothenate => CoA (M00120)

Related pathways:
- Glycolysis / Gluconeogenesis; Pyrimidine metabolism; Alanine, aspartate and glutamate metabolism; Cysteine and methionine metabolism; Arginine and proline metabolism; beta-Alanine metabolism; Propanoate metabolism
